Circadian rhythm - fly - Vollenhovia emeryi
KEGG pathway vem04711
Organism: Vollenhovia emeryi (Eukaryotes > Animals > Insects > Hymenoptera)
Derived from the reference map by orthology, which does not show that the pathway is active here.
Class: Organismal Systems > Environmental adaptation

[Interactions and regulation (reference wiring, genes placed by orthology)]
- 105567308 [CSNK1E] phosphorylates per.
- per activates the complex of 105567308 [CSNK1E] + per.
- The complex of 105567308 [CSNK1E] + per changes state to the complex of 105567308 [CSNK1E] + per.
- The complex of 105567308 [CSNK1E] + per changes state to the complex of 105567308 [CSNK1E] + per.
- The complex of 105567308 [CSNK1E] + per inhibits the complex of cyc + Clk.
- The complex of cyc + Clk induces expression of per, cwo, 105567486 [VRI] and Pdp1.
- Pdp1 induces expression of Clk and cyc.
- 105567486 [VRI] represses expression of Clk and cyc.
- The complex of 105569901 [LSM12] + 105565869 [ATXN2] + tyf indirectly activates per.

[Genes]
- Clk (105567275): circadian locomoter output cycles kaput protein [K02223; EC 2.3.1.48]
- cyc (105568576): aryl hydrocarbon receptor nuclear translocator-like protein 1 [K02296]
- per (105563073): period circadian protein isoform X1 [K02633]
- 105563629: glycogen synthase kinase 3 beta [K03083; EC 2.7.11.26]
- 105567308: casein kinase 1, epsilon [K08960; EC 2.7.11.1]
- Pdp1 (105568561): hepatic leukemia factor [K09057]
- 105567486: vrille [K12114]
- 105565869: ataxin-2 [K23625]
- 105569901: protein LSM12 [K23643]
- tyf (105561675): twenty-four [K23644]
- cwo (105561515): transcription factor CWO [K27237]
